Heparin biosynthesis in Catharus fuscescens

Class: Glycan metabolism. Proteins placed by automatic annotation (unreviewed entries).

Member: heparosan-N-sulfate-glucuronate 5-epimerase (EC 5.1.3.17). Genes: Glce (CATFUS_R02987, A0A7L2D905)
  [heparosan-N-sulfate](n) = [heparan-N-sulfate](n) [RHEA:20197]
Member: [heparan sulfate]-glucosamine N-sulfotransferase (EC 2.8.2.8). Genes: Ndst1 (CATFUS_R00523, A0A7L2CYZ2)
  alpha-D-glucosaminyl-[heparan sulfate](n) + 3'-phosphoadenylyl sulfate = N-sulfo-alpha-D-glucosaminyl-[heparan sulfate](n) + adenosine 3',5'-bisphosphate + 2 H(+) [RHEA:21980]
Other members. Genes: Ndst3 (CATFUS_R00593, A0A7L2CW68), Ndst2 (CATFUS_R10313, A0A7L2CXW7), Ndst4 (CATFUS_R00731, A0A7L2DJW1)
